Regulon: Ciclev10007904m.g targets
Species: Citrus clementina
Database: PlantRegMap
Method: promoter scan with the factor's binding motif, no further support

Genes with the motif in their promoter (172):
Ciclev10000281m.g Ciclev10000567m.g Ciclev10001527m.g Ciclev10001690m.g Ciclev10001709m.g Ciclev10001991m.g Ciclev10002023m.g Ciclev10002391m.g Ciclev10002409m.g Ciclev10002782m.g Ciclev10002991m.g Ciclev10003686m.g Ciclev10003861m.g Ciclev10004040m.g Ciclev10004073m.g Ciclev10004156m.g Ciclev10004188m.g Ciclev10004380m.g Ciclev10004480m.g Ciclev10004485m.g Ciclev10004948m.g Ciclev10005128m.g Ciclev10005203m.g Ciclev10005530m.g Ciclev10005679m.g
Ciclev10005932m.g Ciclev10006717m.g Ciclev10006749m.g Ciclev10006760m.g Ciclev10006854m.g Ciclev10007054m.g Ciclev10007687m.g Ciclev10008218m.g Ciclev10008646m.g Ciclev10008662m.g Ciclev10008705m.g Ciclev10008808m.g Ciclev10008855m.g Ciclev10008921m.g Ciclev10009013m.g Ciclev10009049m.g Ciclev10009208m.g Ciclev10009282m.g Ciclev10009329m.g Ciclev10010007m.g Ciclev10010088m.g Ciclev10010202m.g Ciclev10010289m.g Ciclev10010445m.g Ciclev10010971m.g
Ciclev10011055m.g Ciclev10011219m.g Ciclev10011238m.g Ciclev10011288m.g Ciclev10011513m.g Ciclev10011719m.g Ciclev10011829m.g Ciclev10012495m.g Ciclev10013023m.g Ciclev10013088m.g Ciclev10013319m.g Ciclev10013352m.g Ciclev10013522m.g Ciclev10013567m.g Ciclev10013671m.g Ciclev10014290m.g Ciclev10014379m.g Ciclev10014668m.g Ciclev10014695m.g Ciclev10014703m.g Ciclev10014739m.g Ciclev10014785m.g Ciclev10014916m.g Ciclev10015231m.g Ciclev10015334m.g
Ciclev10015566m.g Ciclev10015597m.g Ciclev10015599m.g Ciclev10015613m.g Ciclev10015833m.g Ciclev10015966m.g Ciclev10016039m.g Ciclev10016376m.g Ciclev10016661m.g Ciclev10016857m.g Ciclev10017102m.g Ciclev10017111m.g Ciclev10017236m.g Ciclev10017770m.g Ciclev10017877m.g Ciclev10017905m.g Ciclev10018191m.g Ciclev10018334m.g Ciclev10018336m.g Ciclev10018398m.g Ciclev10018400m.g Ciclev10018499m.g Ciclev10019053m.g Ciclev10019207m.g Ciclev10019222m.g
Ciclev10019437m.g Ciclev10019537m.g Ciclev10019998m.g Ciclev10020271m.g Ciclev10020307m.g Ciclev10020374m.g Ciclev10021151m.g Ciclev10021269m.g Ciclev10021587m.g Ciclev10022056m.g Ciclev10022237m.g Ciclev10022928m.g Ciclev10022949m.g Ciclev10023140m.g Ciclev10023163m.g Ciclev10023516m.g Ciclev10023567m.g Ciclev10023615m.g Ciclev10023658m.g Ciclev10023780m.g Ciclev10023861m.g Ciclev10023913m.g Ciclev10024065m.g Ciclev10024728m.g Ciclev10024901m.g
Ciclev10024937m.g Ciclev10025029m.g Ciclev10025569m.g Ciclev10025631m.g Ciclev10026159m.g Ciclev10026167m.g Ciclev10026307m.g Ciclev10026404m.g Ciclev10026997m.g Ciclev10027070m.g Ciclev10027166m.g Ciclev10027329m.g Ciclev10027546m.g Ciclev10027674m.g Ciclev10027695m.g Ciclev10028341m.g Ciclev10028506m.g Ciclev10028738m.g Ciclev10028864m.g Ciclev10029065m.g Ciclev10029126m.g Ciclev10029494m.g Ciclev10029580m.g Ciclev10029645m.g Ciclev10030003m.g
Ciclev10030041m.g Ciclev10030371m.g Ciclev10030465m.g Ciclev10030867m.g Ciclev10030929m.g Ciclev10031089m.g Ciclev10031155m.g Ciclev10031258m.g Ciclev10031622m.g Ciclev10031627m.g Ciclev10032642m.g Ciclev10032713m.g Ciclev10032851m.g Ciclev10033110m.g Ciclev10033219m.g Ciclev10033226m.g Ciclev10033276m.g Ciclev10033304m.g Ciclev10033392m.g Ciclev10033559m.g Ciclev10033718m.g Ciclev10033949m.g
